mTOR signaling pathway - Pieris rapae (cabbage white)
KEGG pathway prap04150
Organism: Pieris rapae (cabbage white) (Eukaryotes > Animals > Insects > Lepidoptera)
The steps and any description are KEGG's general ones. This genome's genes are matched to them by orthology.
Class: Environmental Information Processing > Signal transduction

## Interactions and regulation (reference wiring, genes placed by orthology)
Key: -> activation, -| inhibition, => induced expression, =| repressed expression, --- binding, -+- dissociation, ..> indirect effect, -/- lost interaction, ... state change.
mio group (mio, Nup44A, Wdr24, Wdr59, Sec13) -| Iml1 group (Iml1, Nprl2, Nprl3, 111003364 [NPRL2])
Iml1 group -| RagA-B
RagA-B --- RagC-D
mnd/gb/JhI-21 --- CD98hc
AMP -> AMPKalpha
AMPKalpha -> the complex of Tsc1/gig + TBC1d7 (phosphorylation)
AMPKalpha -| TOR1/mTor (phosphorylation)
the complex of Tsc1/gig + TBC1d7 -| Rheb
Rheb -> TOR1/mTor
TOR1/mTor --- Lst8; raptor; Tti1
TOR1/mTor -> CLIP-190; Lpin; S6k (phosphorylation)
TOR1/mTor -| Atg1 (phosphorylation)
S6k -> eIF4B; RpS6 (phosphorylation)
the complex of Lkb1 + Stlk + Mo25 -> AMPKalpha (phosphorylation)
110996135 [SLC38A9] -> Lamtor1/Lamtor2/Lamtor3
Lamtor1/Lamtor2/Lamtor3 -> the complex of RagA-B + RagC-D
the complex of RagA-B + RagC-D -> TOR1/mTor
Vha55 group (Vha55, Vha44, Vha26, Vha14-1, Vha13, VhaSFD, 110991936 [ATPeV1A], 111001313 [ATPeV1D], 111003198 [ATPeV1D]) -> Lamtor1/Lamtor2/Lamtor3
110997899 [FNIP2] --- BHD
the complex of BHD + 110997899 [FNIP2] -> the complex of RagA-B + RagC-D
Skp2 -| RagA-B (ubiquitination)
wg group (wg, Wnt6, Wnt2, Wnt4, Wnt10, 110995545 [WNT4], 110993384 [WNT5], 110995501 [WNT11]) -> the complex of fz group (fz, fz4, fz2, 111001303 [FZD9_10]) + arr
the complex of fz group + arr -> dsh
dsh -| sgg
sgg -> the complex of Tsc1/gig + TBC1d7 (phosphorylation)
fz group --- arr
IKKbeta -| the complex of Tsc1/gig + TBC1d7 (phosphorylation)
Pten -| Phosphatidylinositol-3,4,5-trisphosphate (phosphorylation)
Phosphatidylinositol-3,4,5-trisphosphate -> Pdk1
Pdk1 -> Akt (phosphorylation)
Akt -| the complex of Tsc1/gig + TBC1d7 (phosphorylation)
Ilp3/110999357 [INS] -> InR/110996929 [IGF1R]
InR/110996929 [IGF1R] -> drk; chico
drk -> Sos
Sos -> Ras85D
Ras85D -> raf
raf -> Dsor1 (phosphorylation)
Dsor1 -> rl (phosphorylation)
rl -> S6kII (phosphorylation)
rl -| the complex of Tsc1/gig + TBC1d7 (phosphorylation)
S6kII -| the complex of Tsc1/gig + TBC1d7 (phosphorylation)
chico -> Pi3K92E/Pi3K21B (phosphorylation)
Pi3K92E/Pi3K21B -> Phosphatidylinositol-3,4,5-trisphosphate
Pi3K92E/Pi3K21B -> TOR1/mTor (phosphorylation)
TOR1/mTor --- rictor
TOR1/mTor -> Rho1; Pkc53E (phosphorylation)
rictor --- Sin1
S6k -| chico (phosphorylation)

## Genes
mnd (111000357): large neutral amino acids transporter small subunit 1 [K13780]
gb (110999295): Y+L amino acid transporter 2 isoform X2 [K13780]
JhI-21 (111000360): large neutral amino acids transporter small subunit 2 [K13780]
CD98hc (110991977): uncharacterized protein LOC110991977 [K06519]
110996135: sodium-coupled neutral amino acid transporter 9 homolog isoform X1 [K14995]
110991936: V-type proton ATPase catalytic subunit A [K02145; EC 7.1.2.2]
Vha55 (110998939): V-type proton ATPase subunit B [K02147]
Vha44 (110993777): V-type proton ATPase subunit C [K02148]
111001313: V-type proton ATPase subunit D [K02149]
111003198: V-type proton ATPase subunit D-like [K02149]
Vha26 (110995368): V-type proton ATPase subunit E [K02150]
Vha14-1 (111001415): V-type proton ATPase subunit F [K02151]
Vha13 (110994103): V-type proton ATPase subunit G [K02152]
VhaSFD (111003503): V-type proton ATPase subunit H isoform X1 [K02144]
Lamtor1 (110998256): uncharacterized protein LOC110998256 [K20397]
Lamtor2 (110996609): ragulator complex protein LAMTOR2 homolog [K20398]
Lamtor3 (110994731): ragulator complex protein LAMTOR3 homolog [K04370]
BHD (110992530): folliculin isoform X1 [K09594]
110997899: folliculin-interacting protein 2 isoform X1 [K20401]
RagA-B (110997121): ras-related GTP-binding protein A [K16185]
RagC-D (110994868): ras-related GTP-binding protein C [K16186]
mio (110997152): GATOR complex protein MIOS [K20407]
Nup44A (110994890): nucleoporin SEH1 [K14299]
Wdr24 (110997133): GATOR complex protein WDR24 isoform X1 [K20408]
Wdr59 (111002242): GATOR complex protein WDR59 [K20409]
Sec13 (110994303): protein SEC13 homolog [K14004]
Iml1 (110994595): GATOR complex protein Iml1 isoform X1 [K20404]
111003364: GATOR complex protein NPRL2 isoform X1 [K20405]
Nprl2 (111004125): GATOR complex protein NPRL2 [K20405]
Nprl3 (111004144): GATOR complex protein NPRL3 [K20406]
Skp2 (110992556): S-phase kinase-associated protein 2 [K03875]
raptor (111002364): regulatory-associated protein of mTOR [K07204]
TOR1 (111003612): serine/threonine-protein kinase mTOR [K07203; EC 2.7.11.1]
mTor (111003763): serine/threonine-protein kinase mTOR [K07203; EC 2.7.11.1]
Lst8 (110994559): target of rapamycin complex subunit lst8 [K08266]
Tti1 (111000484): TELO2-interacting protein 1 homolog [K20403]
CLIP-190 (110999442): restin homolog isoform X1 [K10421]
Lpin (110994882): phosphatidate phosphatase LPIN3 isoform X1 [K15728; EC 3.1.3.4]
Atg1 (110995139): serine/threonine-protein kinase unc-51 isoform X1 [K08269; EC 2.7.11.1]
eIF4EHP (110999507): eukaryotic translation initiation factor 4E type 2 [K03259]
110997874: eukaryotic translation initiation factor 4E1 [K03259]
110997888: eukaryotic translation initiation factor 4E1-like [K03259]
S6k (110996455): ribosomal protein S6 kinase beta-2 [K04688; EC 2.7.11.1]
eIF4B (110998562): eukaryotic translation initiation factor 4B isoform X2 [K03258]
RpS6 (111004447): 40S ribosomal protein S6 [K02991]
Stlk (110996078): STE20-related kinase adapter protein alpha [K08271]
Lkb1 (110996788): serine/threonine-protein kinase STK11 isoform X1 [K07298; EC 2.7.11.1]
Mo25 (111000344): protein Mo25 [K08272]
AMPKalpha (110991484): 5'-AMP-activated protein kinase catalytic subunit alpha-2 [K07198; EC 2.7.11.31]
Tsc1 (111000914): hamartin isoform X2 [K07206]
gig (111002360): tuberin isoform X2 [K07207]
TBC1d7 (110991995): TBC1 domain family member 7 [K20396]
Rheb (110995865): GTP-binding protein Rheb homolog [K07208]
wg (110994216): protein Wnt-1 [K03209]
110995545: protein Wnt-1-like [K00408]
110993384: protein Wnt-5b-like [K00444]
Wnt6 (110994201): protein Wnt-6 [K00445]
Wnt2 (110995122): protein Wnt-7b isoform X1 [K00572]
Wnt4 (110994224): protein Wnt-4 [K01064]
Wnt10 (110994218): protein Wnt-10a [K01357]
110995501: protein Wnt-11-like [K01384]
fz (110998640): frizzled-7 [K02432]
fz4 (110997711): frizzled-4 [K02354]
fz2 (110995386): frizzled-2 [K02375]
111001303: frizzled-10 [K02842]
arr (111001754): low-density lipoprotein receptor-related protein 6 [K03068]
dsh (110996112): segment polarity protein dishevelled homolog DVL-3 [K02353]
sgg (110992991): glycogen synthase kinase-3 beta isoform X1 [K03083; EC 2.7.11.26]
IKKbeta (111001847): inhibitor of nuclear factor kappa-B kinase subunit alpha [K07209; EC 2.7.11.10]
110999357: insulin-related peptide 4-like [K04526]
Ilp3 (110992988): bombyxin B-1 homolog [K04526]
InR (111003916): insulin-like receptor isoform X1 [K04527; EC 2.7.10.1]
110996929: insulin-like growth factor 1 receptor isoform X1 [K05087; EC 2.7.10.1]
drk (110992781): growth factor receptor-bound protein 2 [K04364]
Sos (111000466): protein son of sevenless isoform X1 [K03099]
Ras85D (111003241): GTPase HRas [K07827]
raf (110991813): raf homolog serine/threonine-protein kinase Raf [K04365; EC 2.7.11.1]
Dsor1 (111004260): dual specificity mitogen-activated protein kinase kinase dSOR1 [K04368; EC 2.7.12.2]
rl (110996883): mitogen-activated protein kinase 1 [K04371; EC 2.7.11.24]
S6kII (110997990): ribosomal protein S6 kinase 2 beta isoform X1 [K04373; EC 2.7.11.1]
chico (110993911): uncharacterized protein LOC110993911 isoform X1 [K16172]
Pi3K21B (110992252): phosphatidylinositol 3-kinase regulatory subunit gamma [K02649]
Pi3K92E (110995586): phosphatidylinositol 4,5-bisphosphate 3-kinase catalytic subunit delta isoform [K00922; EC 2.7.1.153]
Pten (110993954): phosphatidylinositol 3,4,5-trisphosphate 3-phosphatase and dual-specificity protein phosphatase PTEN isoform X1 [K01110; EC 3.1.3.16, 3.1.3.48, 3.1.3.67]
Pdk1 (111003009): 3-phosphoinositide-dependent protein kinase 1 [K06276; EC 2.7.11.1]
Akt (110991938): RAC serine/threonine-protein kinase [K04456; EC 2.7.11.1]
Sin1 (110999167): stress-activated map kinase-interacting protein 1 [K20410]
rictor (110994672): rapamycin-insensitive companion of mTOR [K08267]
Rho1 (111002669): ras-like GTP-binding protein Rho1 isoform X1 [K04513]
Pkc53E (110992968): protein kinase C, brain isozyme isoform X1 [K02677; EC 2.7.11.13]
